A KEGG organism pathway
Organism: Pollicipes pollicipes (gooseneck barnacle) (Eukaryotes > Animals > other Arthropods > Crustaceans)
Derived from the reference map by orthology, which does not show that the pathway is active here.

[Reactions]
  L-Cysteine => 3-Sulfino-L-alanine. L-Cysteine + Oxygen <=> 3-Sulfino-L-alanine (R00893, EC 1.13.11.20). Catalysed by cysteine dioxygenase: 119111801.
  L-Cysteate => Taurine. L-Cysteate <=> Taurine + CO2 (R01682, EC 4.1.1.15, 4.1.1.29). Catalysed by glutamate decarboxylase: Gad1 (119110238); sulfinoalanine decarboxylase / aspartate 1-decarboxylase: 119093380, 119100639.
  Taurine => 5-L-Glutamyl-taurine. (5-L-Glutamyl)-peptide + Taurine <=> Peptide + 5-L-Glutamyl-taurine (R01687, EC 2.3.2.2). Catalysed by gamma-glutamyltranspeptidase / glutathione hydrolase / leukotriene-C4 hydrolase: 119110068, 119110284, 119112401.
  3-Sulfino-L-alanine => Hypotaurine. 3-Sulfino-L-alanine <=> Hypotaurine + CO2 (R02466, EC 4.1.1.15, 4.1.1.29). Catalysed by glutamate decarboxylase: Gad1; sulfinoalanine decarboxylase / aspartate 1-decarboxylase: 119093380, 119100639.
  Cysteamine => Hypotaurine. Cysteamine + Oxygen <=> Hypotaurine (R02467, EC 1.13.11.19). Catalysed by cysteamine dioxygenase: 119114823.

This pathway is Taurine and hypotaurine metabolism - Pollicipes pollicipes (gooseneck barnacle).
KEGG pathway ppoi00430
Class: Metabolism > Metabolism of other amino acids
